A KEGG organism pathway
Organism: Modestobacter italicus (Prokaryotes > Bacteria > Actinomycetota > Modestobacter)
Derived from the reference map by orthology, which does not show that the pathway is active here.

[Reactions]
* Succinate + Quinone => Fumarate + Hydroquinone. Quinone + Succinate <=> Hydroquinone + Fumarate (R02164, EC 1.3.5.1). Catalysed by succinate dehydrogenase flavoprotein subunit: MODMU_2424, sdhA (MODMU_1105); succinate dehydrogenase iron-sulfur subunit: MODMU_2423, sdhB (MODMU_1104); succinate dehydrogenase cytochrome b subunit: sdhC (MODMU_1106).
* Ubiquinone + NADH + H+ => Ubiquinol + NAD+. Ubiquinone + NADH + H+ + 4 H+ <=> Ubiquinol + NAD+ + 4 H+ (R11945, EC 7.1.1.2). Catalysed by NADH-quinone oxidoreductase subunit A: nuoA (MODMU_1621), nuoA (MODMU_4970); NADH-quinone oxidoreductase subunit B: nuoB (MODMU_4969); NADH-quinone oxidoreductase subunit C: nuoC (MODMU_4968); NADH-quinone oxidoreductase subunit D: nuoD (MODMU_4967); NADH-quinone oxidoreductase subunit E: MODMU_4966; NADH-quinone oxidoreductase subunit F: nuoF (MODMU_4965); NADH-quinone oxidoreductase subunit G: nuoG (MODMU_4964); NADH-quinone oxidoreductase subunit H: nuoH (MODMU_4963), nuoH (MODMU_1623); NADH-quinone oxidoreductase subunit I: nuoI (MODMU_4962); NADH-quinone oxidoreductase subunit J: nuoJ (MODMU_4961), nuoJ (MODMU_1624); NADH-quinone oxidoreductase subunit K: nuoK (MODMU_4960); NADH-quinone oxidoreductase subunit L: nuoL (MODMU_4959), nuoL (MODMU_1626); NADH-quinone oxidoreductase subunit M: nuoM (MODMU_4958), nuoM (MODMU_1627); NADH-quinone oxidoreductase subunit N: nuoN (MODMU_4957), nuoN (MODMU_1628); NAD(P)H-quinone oxidoreductase subunit 4L: nuoK (MODMU_1625).

[Other genes on the map]
* MODMU_0058: FAD-dependent pyridine nucleotide-disulphide oxidoreductase [K03885; EC 1.6.5.9]
* MODMU_4265: NADH dehydrogenase, FAD-containing subunit [K03885; EC 1.6.5.9]
* qcrA (MODMU_3531): menaquinol-cytochrome c reductase iron-sulfur subunit [K03890; EC 7.1.1.8]
* qcrB (MODMU_3532): Menaquinol-cytochrome c reductase cytochrome b subunit [K03891; EC 7.1.1.8]
* qcrC (MODMU_3530): Ubiquinol-cytochrome c reductase cytochrome c subunit [K03889; EC 7.1.1.8]
* ctaB (MODMU_3617): Protoheme IX farnesyltransferase [K02257; EC 2.5.1.141]
* ctaF (MODMU_3534): cytochrome c oxidase polypeptide 4 [K27109; EC 7.1.1.9]
* ctaE (MODMU_3529): Cytochrome c oxidase subunit 3 [K02276; EC 7.1.1.9]
* ctaD (MODMU_2312): cytochrome c oxidase subunit 1 [K02274; EC 7.1.1.9]
* ctaD (MODMU_1383): Cytochrome c oxidase subunit 1 [K02274; EC 7.1.1.9]
* ctaC (MODMU_3535): cytochrome c oxidase subunit 2 [K02275; EC 7.1.1.9]
* MODMU_3616: cytochrome oxidase assembly protein [K02259; EC 1.17.99.9]
* cydA (MODMU_3983): Cytochrome bd ubiquinol oxidase subunit I [K00425; EC 7.1.1.7]
* cydB (MODMU_3984): Cytochrome d ubiquinol oxidase, subunit II [K00426; EC 7.1.1.7]
* atpA (MODMU_4541): ATP synthase, alpha subunit, F1 sector [K02111; EC 7.1.2.2, 7.2.2.1]
* atpD (MODMU_4539): ATP synthase, beta subunit, F1 sector [K02112; EC 7.1.2.2, 7.2.2.1]
* atpG (MODMU_4540): ATP synthase, gamma subunit, F1 sector [K02115]
* atpH (MODMU_4542): ATP synthase, delta subunit, F1 sector [K02113]
* atpC (MODMU_4537): ATP synthase, epsilon subunit, F1 sector [K02114]
* atpB (MODMU_4545): ATP synthase, subunit a, F0 sector [K02108]
* atpF (MODMU_4543): ATP synthase, subunit b, F0 sector [K02109]
* atpE (MODMU_4544): ATP synthase, subunit c, F0 sector [K02110]
* ppa (MODMU_0721): Inorganic pyrophosphatase [K01507; EC 3.6.1.1]
* ppk (MODMU_4459): Polyphosphate kinase [K00937; EC 2.7.4.1]
* conserved hypothetical protein (MODMU_2411): putative Polyphosphate kinase domain [K22468; EC 2.7.4.34]
* conserved protein of unknown function (MODMU_5435): putative Polyphosphate kinase [K22468; EC 2.7.4.34]

This pathway is Oxidative phosphorylation - Modestobacter italicus.
KEGG pathway mmar00190
Class: Metabolism > Energy metabolism

[Modules complete in this genome]
* NADH:quinone oxidoreductase, prokaryotes (M00144)
* Cytochrome bc1 complex respiratory unit (M00151)
* Cytochrome c oxidase, prokaryotes (M00155)
* F-type ATPase, prokaryotes and chloroplasts (M00157)
